# Chromatin organisation > post-translational histone modification > histone acetylation > NuA4 histone acetyltransferase complex > assembly platform

Organism: Spirodela polyrhiza
Source: MapMan bin assignment (PLAZA 5.0)

Chromatin organisation > post-translational histone modification > histone acetylation > NuA4 histone acetyltransferase complex > assembly platform > platform component EAF1 (1):
Spipo6G0019000

Chromatin organisation > post-translational histone modification > histone acetylation > NuA4 histone acetyltransferase complex > assembly platform > assembly platform component TRA1 (1):
Spipo17G0030100

Identifier: 12.3.1.1.2
Parent bin: Chromatin organisation > post-translational histone modification > histone acetylation > NuA4 histone acetyltransferase complex
Child terms with annotated genes: Chromatin organisation > post-translational histone modification > histone acetylation > NuA4 histone acetyltransferase complex > assembly platform > platform component EAF1 (1); Chromatin organisation > post-translational histone modification > histone acetylation > NuA4 histone acetyltransferase complex > assembly platform > assembly platform component TRA1 (1)
